Organism: Thermolongibacillus altinsuensis. Proteins placed by automatic annotation (unreviewed entries).

Sub-pathway: L-tryptophan from chorismate
Step 1 of 5: anthranilate synthase (EC 4.1.3.27). Genes: trpE (EDD69_101181, A0A4R1QQV9)
  chorismate + L-glutamine = anthranilate + pyruvate + L-glutamate + H(+) [RHEA:21732]
Step 1 of 5: anthranilate synthase (EC 4.1.3.27); aminodeoxychorismate synthase (EC 2.6.1.85). Genes: trpE (EDD69_11748, A0A4R1QB98)
  chorismate + L-glutamine = anthranilate + pyruvate + L-glutamate + H(+) [RHEA:21732]
  chorismate + L-glutamine = 4-amino-4-deoxychorismate + L-glutamate [RHEA:11672]
Step 2 of 5: anthranilate phosphoribosyltransferase (EC 2.4.2.18). Genes: trpD (EDD69_101182, A0A4R1QLU8)
  N-(5-phospho-beta-D-ribosyl)anthranilate + diphosphate = 5-phospho-alpha-D-ribose 1-diphosphate + anthranilate [RHEA:11768]
Step 3 of 5: phosphoribosylanthranilate isomerase (EC 5.3.1.24). Genes: trpF (EDD69_101184, A0A4R1QJA5)
  N-(5-phospho-beta-D-ribosyl)anthranilate = 1-(2-carboxyphenylamino)-1-deoxy-D-ribulose 5-phosphate [RHEA:21540]
Step 4 of 5: indole-3-glycerol-phosphate synthase (EC 4.1.1.48). Genes: trpC (EDD69_101183, A0A4R1QI75)
  1-(2-carboxyphenylamino)-1-deoxy-D-ribulose 5-phosphate + H(+) = (1S,2R)-1-C-(indol-3-yl)glycerol 3-phosphate + CO2 + H2O [RHEA:23476]
Step 5 of 5: tryptophan synthase (EC 4.2.1.20). Genes: trpB (EDD69_10915, A0A4R1QF79), trpA (EDD69_101186, A0A4R1QHX2), trpB (EDD69_101185, A0A4R1QHY8)
  (1S,2R)-1-C-(indol-3-yl)glycerol 3-phosphate + L-serine = D-glyceraldehyde 3-phosphate + L-tryptophan + H2O [RHEA:10532]

Pathway: L-tryptophan biosynthesis (amino-acid biosynthesis) in Thermolongibacillus altinsuensis.
